Pathway: Lipoic acid metabolism - Pseudoalteromonas nigrifaciens
KEGG pathway png00785
Organism: Pseudoalteromonas nigrifaciens (Prokaryotes > Bacteria > other Gammaproteobacteria > Pseudoalteromonas)
Derived from the reference map by orthology, which does not show that the pathway is active here.
Class: Metabolism > Metabolism of cofactors and vitamins

Pyruvate oxidation, pyruvate => acetyl-CoA (module M00307, complete in this genome):
1) Pyruvate + Thiamin diphosphate => 2-(alpha-Hydroxyethyl)thiamine diphosphate. Pyruvate + Thiamin diphosphate <=> 2-(alpha-Hydroxyethyl)thiamine diphosphate + CO2 (R00014, EC 1.2.4.1). Catalysed by pyruvate dehydrogenase E1 component: aceE (PNIG_a0485).
2) 2-(alpha-Hydroxyethyl)thiamine diphosphate + Enzyme N6-(lipoyl)lysine <=> [Dihydrolipoyllysine-residue acetyltransferase] S-acetyldihydrolipoyllysine + Thiamin diphosphate (R03270, EC 1.2.4.1). Catalysed by pyruvate dehydrogenase E1 component: aceE.
3) [Dihydrolipoyllysine-residue acetyltransferase] S-acetyldihydrolipoyllysine => Acetyl-CoA + Enzyme N6-(dihydrolipoyl)lysine. Acetyl-CoA + Enzyme N6-(dihydrolipoyl)lysine <=> CoA + [Dihydrolipoyllysine-residue acetyltransferase] S-acetyldihydrolipoyllysine (R02569, EC 2.3.1.12). Catalysed by pyruvate dehydrogenase E2 component (dihydrolipoyllysine-residue acetyltransferase): pdhC (PNIG_a0488).
Alternative to steps 1-3: Pyruvate => Acetyl-CoA. Pyruvate + CoA + NAD+ <=> Acetyl-CoA + CO2 + NADH + H+ (R00209, EC 1.2.1.104). Catalysed by pyruvate dehydrogenase E1 component: aceE; dihydrolipoyl dehydrogenase: pdhD (PNIG_a0489), pdhD (PNIG_a0919); pyruvate dehydrogenase E2 component (dihydrolipoyllysine-residue acetyltransferase): pdhC.
4) Enzyme N6-(dihydrolipoyl)lysine <=> Enzyme N6-(lipoyl)lysine. Enzyme N6-(dihydrolipoyl)lysine + NAD+ <=> Enzyme N6-(lipoyl)lysine + NADH + H+ (R07618, EC 1.8.1.4). Catalysed by dihydrolipoyl dehydrogenase: pdhD.

Lipoic acid biosynthesis, plants and bacteria, octanoyl-ACP => dihydrolipoyl-E2/H (module M00881, complete in this genome):
1) Octanoyl-[acp] => [Lipoyl-carrier protein E2]-N6-octanoyl-L-lysine. Octanoyl-[acp] + Lipoyl-carrier protein E2 <=> [Lipoyl-carrier protein E2]-N6-octanoyl-L-lysine + Acyl-carrier protein (R12427, EC 2.3.1.181). Catalysed by lipoyl(octanoyl) transferase: lipB (PNIG_a1237).
2) [Lipoyl-carrier protein E2]-N6-octanoyl-L-lysine => Enzyme N6-(dihydrolipoyl)lysine. [Lipoyl-carrier protein E2]-N6-octanoyl-L-lysine + [Fe-S] cluster scaffold protein carrying a [4Fe-4S]2+ cluster + 2 S-Adenosyl-L-methionine + 2 Reduced [2Fe-2S] ferredoxin + 8 H+ <=> Enzyme N6-(dihydrolipoyl)lysine + [Fe-S] cluster scaffold protein + 2 Hydrogen sulfide + 4 Fe2+ + 2 L-Methionine + 2 5'-Deoxyadenosine + 2 Oxidized [2Fe-2S] ferredoxin (R12423, EC 2.8.1.8). Catalysed by lipoyl synthase: lipA (PNIG_a1235).
3) From the substrate of step 1: Octanoyl-[acp] => [Glycine cleavage system H]-N6-octanoyl-L-lysine. Octanoyl-[acp] + Glycine cleavage system H <=> [Glycine cleavage system H]-N6-octanoyl-L-lysine + Acyl-carrier protein (R12428, EC 2.3.1.181). Catalysed by lipoyl(octanoyl) transferase: lipB.
4) [Glycine cleavage system H]-N6-octanoyl-L-lysine => Dihydrolipoylprotein. [Glycine cleavage system H]-N6-octanoyl-L-lysine + [Fe-S] cluster scaffold protein carrying a [4Fe-4S]2+ cluster + 2 S-Adenosyl-L-methionine + 2 Reduced [2Fe-2S] ferredoxin + 8 H+ <=> Dihydrolipoylprotein + [Fe-S] cluster scaffold protein + 2 Hydrogen sulfide + 4 Fe2+ + 2 L-Methionine + 2 5'-Deoxyadenosine + 2 Oxidized [2Fe-2S] ferredoxin (R12424, EC 2.8.1.8). Catalysed by lipoyl synthase: lipA.

Glycine cleavage system (module M00621, complete in this genome):
1) Glycine + Lipoylprotein <=> [Protein]-S8-aminomethyldihydrolipoyllysine + CO2 (R03425, EC 1.4.4.2). Catalysed by glycine cleavage system P protein (glycine dehydrogenase): gcvP (PNIG_a3156).
2) [Protein]-S8-aminomethyldihydrolipoyllysine + Tetrahydrofolate <=> Dihydrolipoylprotein + 5,10-Methylenetetrahydrofolate + Ammonia (R04125, EC 2.1.2.10). Catalysed by glycine cleavage system T protein (aminomethyltransferase): gcvT (PNIG_a3158).
3) Dihydrolipoylprotein <=> Lipoylprotein. Dihydrolipoylprotein + NAD+ <=> Lipoylprotein + NADH + H+ (R03815, EC 1.8.1.4). Catalysed by dihydrolipoyl dehydrogenase: pdhD.
4) From the substrate of step 2: Glycine + Tetrahydrofolate => Ammonia + 5,10-Methylenetetrahydrofolate. Glycine + Tetrahydrofolate + NAD+ <=> 5,10-Methylenetetrahydrofolate + Ammonia + CO2 + NADH + H+ (R01221, EC 1.4.1.27). Catalysed by glycine cleavage system P protein (glycine dehydrogenase): gcvP; dihydrolipoyl dehydrogenase: pdhD; glycine cleavage system T protein (aminomethyltransferase): gcvT; glycine cleavage system H protein: gcvH (PNIG_a3157).

Further reactions:
Links Enzyme N6-(dihydrolipoyl)lysine + 2-Methylpropanoyl-CoA and [Dihydrolipoyllysine-residue (2-methylpropanoyl)transferase] S-(2-methylpropanoyl)dihydrolipoyllysine. 2-Methylpropanoyl-CoA + Enzyme N6-(dihydrolipoyl)lysine <=> CoA + [Dihydrolipoyllysine-residue (2-methylpropanoyl)transferase] S-(2-methylpropanoyl)dihydrolipoyllysine (R02662, EC 2.3.1.168). Catalysed by 2-oxoisovalerate dehydrogenase E2 component (dihydrolipoyl transacylase): bkdB (PNIG_a2137).
Links Enzyme N6-(dihydrolipoyl)lysine + (S)-2-Methylbutanoyl-CoA and [Dihydrolipoyllysine-residue (2-methylpropanoyl)transferase] S-(2-methylbutanoyl)dihydrolipoyllysine. (S)-2-Methylbutanoyl-CoA + Enzyme N6-(dihydrolipoyl)lysine <=> CoA + [Dihydrolipoyllysine-residue (2-methylpropanoyl)transferase] S-(2-methylbutanoyl)dihydrolipoyllysine (R03174, EC 2.3.1.168). Catalysed by 2-oxoisovalerate dehydrogenase E2 component (dihydrolipoyl transacylase): bkdB.
Links Enzyme N6-(dihydrolipoyl)lysine + 3-Methylbutanoyl-CoA and [Dihydrolipoyllysine-residue (2-methylpropanoyl)transferase] S-(3-methylbutanoyl)dihydrolipoyllysine. 3-Methylbutanoyl-CoA + Enzyme N6-(dihydrolipoyl)lysine <=> CoA + [Dihydrolipoyllysine-residue (2-methylpropanoyl)transferase] S-(3-methylbutanoyl)dihydrolipoyllysine (R04097, EC 2.3.1.168). Catalysed by 2-oxoisovalerate dehydrogenase E2 component (dihydrolipoyl transacylase): bkdB.
2-Oxoglutarate + Thiamin diphosphate => 3-Carboxy-1-hydroxypropyl-ThPP. 2-Oxoglutarate + Thiamin diphosphate <=> 3-Carboxy-1-hydroxypropyl-ThPP + CO2 (R00621, EC 1.2.4.2). Catalysed by 2-oxoglutarate dehydrogenase E1 component: sucA (PNIG_a2156).
3-Carboxy-1-hydroxypropyl-ThPP + Enzyme N6-(lipoyl)lysine <=> [Dihydrolipoyllysine-residue succinyltransferase] S-succinyldihydrolipoyllysine + Thiamin diphosphate (R03316, EC 1.2.4.2). Catalysed by 2-oxoglutarate dehydrogenase E1 component: sucA.
Links Thiamin diphosphate + 3-Methyl-2-oxobutanoic acid and 2-Methyl-1-hydroxypropyl-ThPP. 3-Methyl-2-oxobutanoic acid + Thiamin diphosphate <=> 2-Methyl-1-hydroxypropyl-ThPP + CO2 (R07599, EC 1.2.4.4). Catalysed by 2-oxoisovalerate dehydrogenase E1 component subunit alpha: bkdA1 (PNIG_a2139); 2-oxoisovalerate dehydrogenase E1 component subunit beta: bkdA2 (PNIG_a2138).
Links 2-Methyl-1-hydroxypropyl-ThPP + Enzyme N6-(lipoyl)lysine and Thiamin diphosphate + [Dihydrolipoyllysine-residue (2-methylpropanoyl)transferase] S-(2-methylpropanoyl)dihydrolipoyllysine. 2-Methyl-1-hydroxypropyl-ThPP + Enzyme N6-(lipoyl)lysine <=> [Dihydrolipoyllysine-residue (2-methylpropanoyl)transferase] S-(2-methylpropanoyl)dihydrolipoyllysine + Thiamin diphosphate (R07600, EC 1.2.4.4). Catalysed by 2-oxoisovalerate dehydrogenase E1 component subunit alpha: bkdA1; 2-oxoisovalerate dehydrogenase E1 component subunit beta: bkdA2.
Links Thiamin diphosphate + 4-Methyl-2-oxopentanoate and 3-Methyl-1-hydroxybutyl-ThPP. 4-Methyl-2-oxopentanoate + Thiamin diphosphate <=> 3-Methyl-1-hydroxybutyl-ThPP + CO2 (R07601, EC 1.2.4.4). Catalysed by 2-oxoisovalerate dehydrogenase E1 component subunit alpha: bkdA1; 2-oxoisovalerate dehydrogenase E1 component subunit beta: bkdA2.
Links 3-Methyl-1-hydroxybutyl-ThPP + Enzyme N6-(lipoyl)lysine and Thiamin diphosphate + [Dihydrolipoyllysine-residue (2-methylpropanoyl)transferase] S-(3-methylbutanoyl)dihydrolipoyllysine. 3-Methyl-1-hydroxybutyl-ThPP + Enzyme N6-(lipoyl)lysine <=> [Dihydrolipoyllysine-residue (2-methylpropanoyl)transferase] S-(3-methylbutanoyl)dihydrolipoyllysine + Thiamin diphosphate (R07602, EC 1.2.4.4). Catalysed by 2-oxoisovalerate dehydrogenase E1 component subunit alpha: bkdA1; 2-oxoisovalerate dehydrogenase E1 component subunit beta: bkdA2.
Links Thiamin diphosphate + (S)-3-Methyl-2-oxopentanoic acid and 2-Methyl-1-hydroxybutyl-ThPP. (S)-3-Methyl-2-oxopentanoic acid + Thiamin diphosphate <=> 2-Methyl-1-hydroxybutyl-ThPP + CO2 (R07603, EC 1.2.4.4). Catalysed by 2-oxoisovalerate dehydrogenase E1 component subunit alpha: bkdA1; 2-oxoisovalerate dehydrogenase E1 component subunit beta: bkdA2.
Links 2-Methyl-1-hydroxybutyl-ThPP + Enzyme N6-(lipoyl)lysine and Thiamin diphosphate + [Dihydrolipoyllysine-residue (2-methylpropanoyl)transferase] S-(2-methylbutanoyl)dihydrolipoyllysine. 2-Methyl-1-hydroxybutyl-ThPP + Enzyme N6-(lipoyl)lysine <=> [Dihydrolipoyllysine-residue (2-methylpropanoyl)transferase] S-(2-methylbutanoyl)dihydrolipoyllysine + Thiamin diphosphate (R07604, EC 1.2.4.4). Catalysed by 2-oxoisovalerate dehydrogenase E1 component subunit alpha: bkdA1; 2-oxoisovalerate dehydrogenase E1 component subunit beta: bkdA2.
[Dihydrolipoyllysine-residue succinyltransferase] S-glutaryldihydrolipoyllysine => Enzyme N6-(dihydrolipoyl)lysine + Glutaryl-CoA. Glutaryl-CoA + Enzyme N6-(dihydrolipoyl)lysine <=> CoA + [Dihydrolipoyllysine-residue succinyltransferase] S-glutaryldihydrolipoyllysine (R02571, EC 2.3.1.61). Catalysed by 2-oxoglutarate dehydrogenase E2 component (dihydrolipoamide succinyltransferase): sucB (PNIG_a2155).
[Dihydrolipoyllysine-residue succinyltransferase] S-succinyldihydrolipoyllysine => Succinyl-CoA + Enzyme N6-(dihydrolipoyl)lysine. Succinyl-CoA + Enzyme N6-(dihydrolipoyl)lysine <=> CoA + [Dihydrolipoyllysine-residue succinyltransferase] S-succinyldihydrolipoyllysine (R02570, EC 2.3.1.61). Catalysed by 2-oxoglutarate dehydrogenase E2 component (dihydrolipoamide succinyltransferase): sucB.

Compounds on the reference map, across all species:
CO2; Ammonia; Pyruvate; Acetyl-CoA; 2-Oxoglutarate; Glycine; Thiamin diphosphate; Succinyl-CoA; Tetrahydrofolate; 3-Methyl-2-oxobutanoic acid; 5,10-Methylenetetrahydrofolate; 4-Methyl-2-oxopentanoate; 2-Oxoadipate; Glutaryl-CoA; 2-Methylpropanoyl-CoA; (S)-3-Methyl-2-oxopentanoic acid; [Protein]-S8-aminomethyldihydrolipoyllysine; Octanoyl-CoA; Lipoylprotein; Dihydrolipoate; 3-Methylbutanoyl-CoA; Dihydrolipoylprotein; 2-(alpha-Hydroxyethyl)thiamine diphosphate; 3-Carboxy-1-hydroxypropyl-ThPP; Octanoyl-[acp]; [Dihydrolipoyllysine-residue succinyltransferase] S-glutaryldihydrolipoyllysine; Octanoic acid; Enzyme N6-(lipoyl)lysine; Enzyme N6-(dihydrolipoyl)lysine; 3-Methyl-1-hydroxybutyl-ThPP; [Dihydrolipoyllysine-residue (2-methylpropanoyl)transferase] S-(3-methylbutanoyl)dihydrolipoyllysine; 2-Methyl-1-hydroxypropyl-ThPP; [Dihydrolipoyllysine-residue (2-methylpropanoyl)transferase] S-(2-methylpropanoyl)dihydrolipoyllysine; 2-Methyl-1-hydroxybutyl-ThPP; [Dihydrolipoyllysine-residue (2-methylpropanoyl)transferase] S-(2-methylbutanoyl)dihydrolipoyllysine; (S)-2-Methylbutanoyl-CoA; Lipoyl-AMP; (R)-Lipoate; [Dihydrolipoyllysine-residue succinyltransferase] S-succinyldihydrolipoyllysine; [Dihydrolipoyllysine-residue acetyltransferase] S-acetyldihydrolipoyllysine; [Glycine cleavage system H]-N6-octanoyl-L-lysine; [Lipoyl-carrier protein E2]-N6-octanoyl-L-lysine; Dihydrolipoyl-AMP; 4-Carboxy-1-hydroxybutyryl-ThPP

Modules complete in this genome:
Glycine cleavage system (M00621)
Pyruvate oxidation, pyruvate => acetyl-CoA (M00307)
Lipoic acid biosynthesis, plants and bacteria, octanoyl-ACP => dihydrolipoyl-E2/H (M00881)

Related pathways:
Citrate cycle (TCA cycle); Fatty acid biosynthesis; Glycine, serine and threonine metabolism; Valine, leucine and isoleucine degradation; Lysine degradation; Pyruvate metabolism
